Pyruvate metabolism - Ahaetulla prasina (Asian vine snake)
KEGG pathway apri00620
Organism: Ahaetulla prasina (Asian vine snake) (Eukaryotes > Animals > Reptiles > Squamata)
Genes are placed on KEGG's reference pathway by orthology. The organism may not use every step.
Class: Metabolism > Carbohydrate metabolism

## Pyruvate oxidation, pyruvate => acetyl-CoA (module M00307, complete in this genome)
Step 1: Pyruvate + Thiamin diphosphate => 2-(alpha-Hydroxyethyl)thiamine diphosphate. Pyruvate + Thiamin diphosphate <=> 2-(alpha-Hydroxyethyl)thiamine diphosphate + CO2 (R00014, EC 1.2.4.1). Catalysed by pyruvate dehydrogenase E1 component subunit alpha: PDHA1 (131199744); pyruvate dehydrogenase E1 component subunit beta: PDHB (131190064).
Step 2: 2-(alpha-Hydroxyethyl)thiamine diphosphate + Enzyme N6-(lipoyl)lysine <=> [Dihydrolipoyllysine-residue acetyltransferase] S-acetyldihydrolipoyllysine + Thiamin diphosphate (R03270, EC 1.2.4.1). Catalysed by pyruvate dehydrogenase E1 component subunit alpha: PDHA1; pyruvate dehydrogenase E1 component subunit beta: PDHB.
Step 3: [Dihydrolipoyllysine-residue acetyltransferase] S-acetyldihydrolipoyllysine <=> Acetyl-CoA + Enzyme N6-(dihydrolipoyl)lysine. Acetyl-CoA + Enzyme N6-(dihydrolipoyl)lysine <=> CoA + [Dihydrolipoyllysine-residue acetyltransferase] S-acetyldihydrolipoyllysine (R02569, EC 2.3.1.12). Catalysed by pyruvate dehydrogenase E2 component (dihydrolipoyllysine-residue acetyltransferase): DLAT (131203594).
- Alternative to steps 1-3: Pyruvate => Acetyl-CoA. Pyruvate + CoA + NAD+ <=> Acetyl-CoA + CO2 + NADH + H+ (R00209, EC 1.2.1.104). Catalysed by pyruvate dehydrogenase E1 component subunit alpha: PDHA1; pyruvate dehydrogenase E1 component subunit beta: PDHB; dihydrolipoyl dehydrogenase: DLD (131202634); pyruvate dehydrogenase E2 component (dihydrolipoyllysine-residue acetyltransferase): DLAT.
Step 4: Enzyme N6-(dihydrolipoyl)lysine <=> Enzyme N6-(lipoyl)lysine. Enzyme N6-(dihydrolipoyl)lysine + NAD+ <=> Enzyme N6-(lipoyl)lysine + NADH + H+ (R07618, EC 1.8.1.4). Catalysed by dihydrolipoyl dehydrogenase: DLD.

## Further reactions
- (S)-Malate <=> Pyruvate + CO2. (S)-Malate + NADP+ <=> Pyruvate + CO2 + NADPH + H+ (R00216, EC 1.1.1.40). Catalysed by malate dehydrogenase (oxaloacetate-decarboxylating)(NADP+): ME1 (131194601), ME3 (131200118).
- Oxaloacetate <=> (S)-Malate. (S)-Malate + NAD+ <=> Oxaloacetate + NADH + H+ (R00342, EC 1.1.1.37). Catalysed by malate dehydrogenase: MDH1 (131198056); malate dehydrogenase: MDH2 (131188837).
- Phosphoenolpyruvate => Pyruvate. ATP + Pyruvate <=> ADP + Phosphoenolpyruvate (R00200, EC 2.7.1.40). Catalysed by pyruvate kinase: PKM (131184641); pyruvate kinase isozymes R/L: PKLR (131186382).
- Acetyl phosphate => Acetate. Acetyl phosphate + H2O <=> Acetate + Orthophosphate (R00317, EC 3.6.1.7). Catalysed by acylphosphatase: 131186630, ACYP1 (131187773), ACYP2 (131189099).
- Acetyl-CoA => Acetate. Acetyl-CoA + H2O <=> CoA + Acetate (R00227, EC 3.1.2.1). Catalysed by acetyl-CoA hydrolase: ACOT12 (131190731).
- Acetate <=> Acetyl adenylate. ATP + Acetate <=> Diphosphate + Acetyl adenylate (R00316, EC 6.2.1.1). Catalysed by acetyl-CoA synthetase: 131187751, ACSS1 (131189133), ACSS2 (131194488).
- Acetyl adenylate <=> Acetyl-CoA. Acetyl adenylate + CoA <=> AMP + Acetyl-CoA (R00236, EC 6.2.1.1). Catalysed by acetyl-CoA synthetase: 131187751, ACSS1, ACSS2.
- Acetyl-CoA => Acetoacetyl-CoA. 2 Acetyl-CoA <=> CoA + Acetoacetyl-CoA (R00238, EC 2.3.1.9). Catalysed by acetyl-CoA C-acetyltransferase: ACAT2 (131190897), 131190905, ACAT1 (131199332).
- (S)-Malate <=> Pyruvate. (S)-Malate + NAD+ <=> Pyruvate + CO2 + NADH + H+ (R00214, EC 1.1.1.38). Catalysed by malate dehydrogenase (oxaloacetate-decarboxylating): ME2 (131192101).
- Pyruvate => Oxaloacetate. ATP + Pyruvate + HCO3- <=> ADP + Orthophosphate + Oxaloacetate (R00344, EC 6.4.1.1). Catalysed by pyruvate carboxylase: PC (131186869).
- Acetyl-CoA => Malonyl-CoA. ATP + Acetyl-CoA + HCO3- <=> ADP + Orthophosphate + Malonyl-CoA (R00742, EC 6.4.1.2). Catalysed by acetyl-CoA carboxylase / biotin carboxylase 2: ACACB (131185569); acetyl-CoA carboxylase / biotin carboxylase 1: ACACA (131188711).
- (R)-Lactate => Pyruvate. (R)-Lactate + 2 Ferricytochrome c <=> Pyruvate + 2 Ferrocytochrome c + 2 H+ (R00197, EC 1.1.2.4). Catalysed by D-lactate dehydrogenase (cytochrome): LDHD (131184299).
- Phosphoenolpyruvate => Pyruvate. Nucleoside triphosphate + Pyruvate <=> NDP + Phosphoenolpyruvate (R02320, EC 2.7.1.40). Catalysed by pyruvate kinase: PKM; pyruvate kinase isozymes R/L: PKLR.
- Oxaloacetate <=> Phosphoenolpyruvate. GTP + Oxaloacetate <=> GDP + Phosphoenolpyruvate + CO2 (R00431, EC 4.1.1.32). Catalysed by phosphoenolpyruvate carboxykinase (GTP): PCK1 (131195162), PCK2 (131197549).
- Oxaloacetate <=> Phosphoenolpyruvate. ITP + Oxaloacetate <=> IDP + Phosphoenolpyruvate + CO2 (R00726, EC 4.1.1.32). Catalysed by phosphoenolpyruvate carboxykinase (GTP): PCK1, PCK2.
- (S)-Malate <=> Fumarate. (S)-Malate <=> Fumarate + H2O (R01082, EC 4.2.1.2). Catalysed by fumarate hydratase, class II: FH (131197232).
- (S)-Lactate <=> Pyruvate. (S)-Lactate + NAD+ <=> Pyruvate + NADH + H+ (R00703, EC 1.1.1.27). Catalysed by L-lactate dehydrogenase: 131185671, LDHB (131202271).
- Ethanol <=> Acetaldehyde. Ethanol + NADP+ <=> Acetaldehyde + NADPH + H+ (R00746, EC 1.1.1.2). Catalysed by alcohol dehydrogenase (NADP+): AKR1A1 (131196120).
- Acetaldehyde <=> Acetate. Acetaldehyde + NAD+ + H2O <=> Acetate + NADH + H+ (R00710, EC 1.2.1.3). Catalysed by aldehyde dehydrogenase (NAD+): ALDH2 (131185483), ALDH3A2 (131188536), ALDH16A1 (131196806); aldehyde dehydrogenase family 9 member A1: 131194855; aldehyde dehydrogenase family 7 member A1: ALDH7A1 (131191086).
- Ethanol <=> Acetaldehyde. Ethanol + NAD+ <=> Acetaldehyde + NADH + H+ (R00754, EC 1.1.1.1). Catalysed by S-(hydroxymethyl)glutathione dehydrogenase / alcohol dehydrogenase: 131202862; alcohol dehydrogenase 1/7: 131203427, 131203428.
- (R)-S-Lactoylglutathione => (R)-Lactate. (R)-S-Lactoylglutathione + H2O <=> Glutathione + (R)-Lactate (R01736, EC 3.1.2.6). Catalysed by hydroxyacylglutathione hydrolase: HAGH (131185187).
- (R)-Lactaldehyde <=> Methylglyoxal. (R)-Lactaldehyde + NAD+ <=> Methylglyoxal + NADH + H+ (R02527, EC 1.1.1.79). Catalysed by glyoxylate/hydroxypyruvate reductase: GRHPR (131191510).
- (R)-S-Lactoylglutathione <=> Methylglyoxal. (R)-S-Lactoylglutathione <=> Glutathione + Methylglyoxal (R02530, EC 4.4.1.5). Catalysed by lactoylglutathione lyase: GLO1 (131190543).

## Modules complete in this genome
- Pyruvate oxidation, pyruvate => acetyl-CoA (M00307)
